Organism: Homo sapiens

Predicted complexes listed under this subunit:
[this subunit], PGAP2 [hu.MAP3]
[this subunit], PGAP2, NFU1 [hu.MAP3]

Subunit: OGFOD1